Erythritol degradation in Pseudoroseomonas cervicalis ATCC 49957

Class: Carbohydrate metabolism. Proteins placed by automatic annotation (unreviewed entries).

Member: L-erythrulose-1-phosphate isomerase (EC 5.3.1.33). Genes: tpiA (HMPREF0731_2961, D5RPF0)
  L-erythrulose 1-phosphate = D-erythrulose 4-phosphate [RHEA:49588]
